Adenosylcobalamin biosynthesis in Natronorubrum texcoconense

Class: Cofactor biosynthesis. Proteins placed by automatic annotation (unreviewed entries).

Sub-pathway: cob(II)yrinate a,c-diamide from sirohydrochlorin (anaerobic route)
Step 10 of 10: cobyrinate a,c-diamide synthase (glutamine-hydrolyzing) (EC 6.3.5.11). Genes: cbiA (SAMN04515672_1841, A0A1G8XNM5)
  cob(II)yrinate + 2 L-glutamine + 2 ATP + 2 H2O = cob(II)yrinate a,c diamide + 2 L-glutamate + 2 ADP + 2 phosphate + 2 H(+) [RHEA:26289]

Sub-pathway: adenosylcobalamin from cob(II)yrinate a,c-diamide
Step 7 of 7: adenosylcobinamide-GDP ribazoletransferase (EC 2.7.8.26). Genes: cobS (SAMN04515672_0594, A0A1G8TTI5)
  alpha-ribazole + adenosylcob(III)inamide-GDP = adenosylcob(III)alamin + GMP + H(+) [RHEA:16049]
  alpha-ribazole 5'-phosphate + adenosylcob(III)inamide-GDP = adenosylcob(III)alamin 5'-phosphate + GMP + H(+) [RHEA:23560]

Not placed at a step:
Member: threonine-phosphate decarboxylase (EC 4.1.1.81). Genes: SAMN04515672_0597 (A0A1G8TTS4)
  O-phospho-L-threonine + H(+) = (R)-1-aminopropan-2-yl phosphate + CO2 [RHEA:11492]
Other members. Genes: cobD (SAMN04515672_0593, A0A1G8TVA7), SAMN04515672_1836 (A0A1G8XNS3), SAMN04515672_1850 (A0A1G8XPQ3), SAMN04515672_1837 (A0A1G8XQQ6), SAMN04515672_1849 (A0A1G8XRR2), cobQ (SAMN04515672_4342, A0A1G9FYA4)
